A KEGG organism pathway
Organism: Candidatus Borrelia rubricentralis P9F1 (Prokaryotes > Bacteria > Spirochaetota > Spirochaetales)
The steps and any description are KEGG's general ones. This genome's genes are matched to them by orthology.
Only part of this genome's gene assignments is listed here.

Reactions
* L-Asparagine => L-Asparaginyl-tRNA(Asn). ATP + L-Asparagine + tRNA(Asn) <=> AMP + Diphosphate + L-Asparaginyl-tRNA(Asn) (R03648, EC 6.1.1.22). Catalysed by asparaginyl-tRNA synthetase: asnS (QYZ68_00510).
* L-Lysine => L-Lysyl-tRNA. ATP + L-Lysine + tRNA(Lys) <=> AMP + Diphosphate + L-Lysyl-tRNA (R03658, EC 6.1.1.6). Catalysed by lysyl-tRNA synthetase, class I: lysS (QYZ68_03390).
* L-Glutamate => L-Glutamyl-tRNA(Glu). tRNA(Glu) + L-Glutamate + ATP <=> L-Glutamyl-tRNA(Glu) + Diphosphate + AMP (R05578, EC 6.1.1.17). Catalysed by glutamyl-tRNA synthetase: gltX (QYZ68_01865).

Name of this pathway: Aminoacyl-tRNA biosynthesis - Candidatus Borrelia rubricentralis P9F1
KEGG pathway brur00970
Class: Genetic Information Processing > Translation
